A6IQ76
Organism: Rattus norvegicus (translated from human by orthology)
Identifier: A6IQ76

Regulation collected from pathway and interaction resources:
A0A0G2JSI8 regulates transcription of A6IQ76 [HTRIdb; PMID 20610535]